Organism: Nocardia nova SH22a. Proteins placed by automatic annotation (unreviewed entries).

Other members. Genes: rmlD (NONO_c63370, W5TPC5)

Pathway: dTDP-L-rhamnose biosynthesis (carbohydrate biosynthesis) in Nocardia nova SH22a.
